EMBL GEMs Kribbella flavida DSM 17836: PHAs Metabolism
Organism: Kribbella flavida DSM 17836
6 reactions and 1 gene.
The model file names no subsystems; reactions are grouped by the subsystem or pathway that their identifiers have in BiGG, VMH, KEGG or MetaCyc, so a group may be only a fragment of its pathway.

- (R)-3-Hydroxydodecanoyl-[acyl-carrier protein] + CoA <-> Acyl carrier protein + (R)-3-Hydroxydodecanoyl-CoA in the cytosol. 3 Hydroxyacyl ACPCoA Transacylase, no gene assigned.
- (R)-3-Hydroxytetradecanoyl-[acyl-carrier protein] + CoA <-> Acyl carrier protein + (R)-3-hydroxytetradecanoyl-coa in the cytosol. 3 Hydroxyacyl ACPCoA Transacylase, no gene assigned.
- (R)-3-Hydroxyoctanoyl-[acyl-carrier protein] + CoA <-> Acyl carrier protein + (R)-Hydroxyoctanoyl-CoA in the cytosol. 3 Hydroxyacyl ACPCoA Transacylase, no gene assigned.
- 3-Oxooctanoyl-CoA + H+ + NADPH <-> NADP+ + (R)-Hydroxyoctanoyl-CoA in the cytosol. 3R  3 Hydroxyacyl CoANADP oxidoreductase (EC 1.1.1.36), encoded by WP_012919361.1.
- 3-Oxotetradecanoyl-CoA + H+ + NADPH <-> NADP+ + (R)-3-hydroxytetradecanoyl-coa in the cytosol. 3R  3 Hydroxyacyl CoANADP oxidoreductase (EC 1.1.1.36), encoded by WP_012919361.1.
- 3-Oxododecanoyl-CoA + H+ + NADPH <-> NADP+ + (R)-3-Hydroxydodecanoyl-CoA in the cytosol. R  Hydroxyacyl CoANADP oxidoreductase, encoded by WP_012919361.1.